O-Antigen nucleotide sugar biosynthesis - Phenylobacterium montanum
KEGG pathway caul00541
Organism: Phenylobacterium montanum (Prokaryotes > Bacteria > Alphaproteobacteria > Phenylobacterium)
Derived from the reference map by orthology, which does not show that the pathway is active here.
Class: Metabolism > Glycan biosynthesis and metabolism

dTDP-L-Rha biosynthesis, Glc-1P => dTDP-L-Rha (module M00793, complete in this genome)
1) D-Glucose 1-phosphate => dTDP-glucose. dTTP + D-Glucose 1-phosphate <=> Diphosphate + dTDP-glucose (R02328, EC 2.7.7.24). Catalysed by glucose-1-phosphate thymidylyltransferase: rfbA (KCG34_05295).
2) dTDP-glucose => dTDP-4-oxo-6-deoxy-D-glucose. dTDP-glucose <=> dTDP-4-oxo-6-deoxy-D-glucose + H2O (R06513, EC 4.2.1.46). Catalysed by dTDP-glucose 4,6-dehydratase: rfbB (KCG34_05285).
3) dTDP-4-oxo-6-deoxy-D-glucose <=> dTDP-4-dehydro-beta-L-rhamnose (R06514, EC 5.1.3.13). Catalysed by dTDP-4-dehydrorhamnose 3,5-epimerase: rfbC (KCG34_05280), rfbC (KCG34_19555).
4) dTDP-4-dehydro-beta-L-rhamnose => dTDP-L-rhamnose. dTDP-L-rhamnose + NADP+ <=> dTDP-4-dehydro-beta-L-rhamnose + NADPH + H+ (R02777, EC 1.1.1.133). Catalysed by dTDP-4-dehydrorhamnose reductase: rfbD (KCG34_05290), KCG34_05350.

CMP-KDO biosynthesis, ribulose-5P => CMP-KDO (module M00063, partly present)
1) D-Ribulose 5-phosphate <=> D-Arabinose 5-phosphate. D-Arabinose 5-phosphate <=> D-Ribulose 5-phosphate (R01530, EC 5.3.1.13). Catalysed by arabinose-5-phosphate isomerase: KCG34_20970.
2) D-Arabinose 5-phosphate => 3-Deoxy-D-manno-octulosonate 8-phosphate. 3-Deoxy-D-manno-octulosonate 8-phosphate + Orthophosphate <=> Phosphoenolpyruvate + D-Arabinose 5-phosphate + H2O (R03254, EC 2.5.1.55). Catalysed by 2-dehydro-3-deoxyphosphooctonate aldolase (KDO 8-P synthase): kdsA (KCG34_03370).
3) 3-Deoxy-D-manno-octulosonate 8-phosphate => 3-Deoxy-D-manno-octulosonate. Reaction R03350. No gene is listed for this step.
4) 3-Deoxy-D-manno-octulosonate => CMP-3-deoxy-D-manno-octulosonate. CTP + 3-Deoxy-D-manno-octulosonate <=> Diphosphate + CMP-3-deoxy-D-manno-octulosonate (R03351, EC 2.7.7.38). Catalysed by 3-deoxy-manno-octulosonate cytidylyltransferase (CMP-KDO synthetase): KCG34_18485.

ADP-LDmanHep biosynthesis, sedoheptulose-7P => ADP-LDmanHep (module M00064, partly present)
1) Sedoheptulose 7-phosphate => D-glycero-beta-D-manno-Heptose 7-phosphate. Reaction R05645. No gene is listed for this step.
2) D-glycero-beta-D-manno-Heptose 7-phosphate => D-glycero-beta-D-manno-Heptose 1,7-bisphosphate. ATP + D-glycero-beta-D-manno-Heptose 7-phosphate <=> ADP + D-glycero-beta-D-manno-Heptose 1,7-bisphosphate (R05646, EC 2.7.1.167). Catalysed by D-beta-D-heptose 7-phosphate kinase / D-beta-D-heptose 1-phosphate adenosyltransferase: rfaE2 (KCG34_04165).
3) D-glycero-beta-D-manno-Heptose 1,7-bisphosphate => D-glycero-beta-D-manno-Heptose 1-phosphate. Reaction R05647. No gene is listed for this step.
4) D-glycero-beta-D-manno-Heptose 1-phosphate => ADP-D-glycero-beta-D-manno-heptose. ATP + D-glycero-beta-D-manno-Heptose 1-phosphate <=> Diphosphate + ADP-D-glycero-beta-D-manno-heptose (R05644, EC 2.7.7.70). Catalysed by D-beta-D-heptose 7-phosphate kinase / D-beta-D-heptose 1-phosphate adenosyltransferase: rfaE2.
5) ADP-D-glycero-beta-D-manno-heptose <=> ADP-L-glycero-beta-D-manno-heptose (R05176, EC 5.1.3.20). Catalysed by ADP-L-glycero-D-manno-heptose 6-epimerase: rfaD (KCG34_04125).

CDP-Abe biosynthesis, Glc-1P => CDP-Abe (module M01030, partly present)
1) D-Glucose 1-phosphate <=> CDP-glucose. CTP + D-Glucose 1-phosphate <=> Diphosphate + CDP-glucose (R00956, EC 2.7.7.33). Catalysed by glucose-1-phosphate cytidylyltransferase: KCG34_19540.
2) CDP-glucose => CDP-4-dehydro-6-deoxy-D-glucose. CDP-glucose <=> CDP-4-dehydro-6-deoxy-D-glucose + H2O (R02426, EC 4.2.1.45). Catalysed by CDP-glucose 4,6-dehydratase: rfbG (KCG34_19545).
3) CDP-4-dehydro-6-deoxy-D-glucose => CDP-4-dehydro-3,6-dideoxy-D-glucose. Reaction R03391 or R03392. No gene is listed for this step.
4) CDP-4-dehydro-3,6-dideoxy-D-glucose => CDP-abequose. Reaction R08711. No gene is listed for this step.

GDP-D-Rha biosynthesis, GDP-Man => GDP-D-Rha (module M01018, partly present)
1) GDP-mannose => GDP-4-dehydro-6-deoxy-D-mannose. Reaction R00888. No gene is listed for this step.
2) GDP-4-dehydro-6-deoxy-D-mannose => GDP-6-deoxy-D-mannose. GDP-6-deoxy-D-mannose + NAD+ <=> GDP-4-dehydro-6-deoxy-D-mannose + NADH + H+ (R03397, EC 1.1.1.281). Catalysed by GDP-4-dehydro-6-deoxy-D-mannose reductase: KCG34_18335. Alternatively: GDP-6-deoxy-D-mannose + NADP+ <=> GDP-4-dehydro-6-deoxy-D-mannose + NADPH + H+ (R03399, EC 1.1.1.281). Catalysed by GDP-4-dehydro-6-deoxy-D-mannose reductase: KCG34_18335.

Further reactions
  UDP-N-acetyl-alpha-D-glucosamine => UDP-2-acetamido-2,6-dideoxy-beta-L-arabino-hexos-4-ulose. UDP-N-acetyl-alpha-D-glucosamine <=> UDP-2-acetamido-2,6-dideoxy-beta-L-arabino-hexos-4-ulose + H2O (R09697, EC 4.2.1.115). Catalysed by UDP-N-acetylglucosamine 4,6-dehydratase: pseB (KCG34_17080).
  UDP-glucose => UDP-glucuronate. UDP-glucose + H2O + 2 NAD+ <=> UDP-glucuronate + 2 NADH + 2 H+ (R00286, EC 1.1.1.22). Catalysed by UDPglucose 6-dehydrogenase: KCG34_13060.
  UDP-2-acetamido-2-deoxy-alpha-D-ribo-hex-3-uluronate => UDP-2-acetamido-3-amino-2,3-dideoxy-alpha-D-glucuronate. UDP-2-acetamido-2-deoxy-alpha-D-ribo-hex-3-uluronate + L-Glutamate <=> UDP-2-acetamido-3-amino-2,3-dideoxy-alpha-D-glucuronate + 2-Oxoglutarate (R10141, EC 2.6.1.98). Catalysed by UDP-2-acetamido-2-deoxy-ribo-hexuluronate aminotransferase: KCG34_14795.
  D-glycero-alpha-D-manno-Heptose 7-phosphate => D-glycero-alpha-D-manno-Heptose 1,7-bisphosphate. D-glycero-alpha-D-manno-Heptose 7-phosphate + ATP <=> D-glycero-alpha-D-manno-Heptose 1,7-bisphosphate + ADP (R09770, EC 2.7.1.168). Catalysed by D-glycero-alpha-D-manno-heptose-7-phosphate kinase: KCG34_18330.
  GDP-4-dehydro-6-deoxy-D-mannose => GDP-L-fucose. GDP-L-fucose + NADP+ <=> GDP-4-dehydro-6-deoxy-D-mannose + NADPH + H+ (R05692, EC 1.1.1.271). Catalysed by GDP-L-fucose synthase: KCG34_18340.
  D-Glucose 1-phosphate <=> UDP-glucose. UTP + D-Glucose 1-phosphate <=> Diphosphate + UDP-glucose (R00289, EC 2.7.7.9). Catalysed by UTP--glucose-1-phosphate uridylyltransferase: KCG34_16990.
  N-Acetyl-alpha-D-glucosamine 1-phosphate => UDP-N-acetyl-alpha-D-glucosamine. UTP + N-Acetyl-alpha-D-glucosamine 1-phosphate <=> Diphosphate + UDP-N-acetyl-alpha-D-glucosamine (R00416, EC 2.7.7.23). Catalysed by bifunctional UDP-N-acetylglucosamine pyrophosphorylase / glucosamine-1-phosphate N-acetyltransferase: glmU (KCG34_02025).

Modules complete in this genome
  dTDP-L-Rha biosynthesis, Glc-1P => dTDP-L-Rha (M00793)
